Pathway: Glycerolipid metabolism - Ictidomys tridecemlineatus (thirteen-lined ground squirrel)
KEGG pathway iti00561
Organism: Ictidomys tridecemlineatus (thirteen-lined ground squirrel) (Eukaryotes > Animals > Mammals > Rodents)
The steps and any description are KEGG's general ones. This genome's genes are matched to them by orthology.
Class: Metabolism > Lipid metabolism

Triacylglycerol biosynthesis (module M00089, complete in this genome):
1. sn-Glycerol 3-phosphate => 1-Acyl-sn-glycerol 3-phosphate. sn-Glycerol 3-phosphate + Acyl-CoA <=> 1-Acyl-sn-glycerol 3-phosphate + CoA (R00851, EC 2.3.1.15). Catalysed by glycerol-3-phosphate O-acyltransferase 1/2: Gpat2 (101958826), Gpam (101963494); glycerol-3-phosphate O-acyltransferase 3/4: Gpat4 (101960743), Gpat3 (101975275).
2. 1-Acyl-sn-glycerol 3-phosphate => Phosphatidate. Phosphatidate + CoA <=> 1-Acyl-sn-glycerol 3-phosphate + Acyl-CoA (R02241, EC 2.3.1.51). Catalysed by lysophosphatidate acyltransferase: Agpat1 (101974047), Agpat2 (101978238); lysocardiolipin and lysophospholipid acyltransferase: Lclat1 (101958170); lysophospholipid acyltransferase 1/2: Mboat2 (101967958), Mboat1 (101978117); lysophosphatidic acid acyltransferase / lysophosphatidylinositol acyltransferase: Agpat3 (101964178), Agpat4 (101967159); lysophosphatidiate acyltransferase: Agpat5 (101977670).
3. Phosphatidate => 1,2-Diacyl-sn-glycerol. Phosphatidate + H2O <=> 1,2-Diacyl-sn-glycerol + Orthophosphate (R02239, EC 3.1.3.4). Catalysed by phospholipid phosphatase: Plpp3 (101957432), Plpp1 (101960063), Plpp2 (101968154); phosphatidate phosphatase LPIN: Lpin2 (101969420), Lpin1 (101974557), Lpin3 (101978692); diacylglycerol diphosphate phosphatase / phosphatidate phosphatase: Plpp4 (101954790), Plpp5 (101976103).
4. 1,2-Diacyl-sn-glycerol => Triacylglycerol. Triacylglycerol + CoA <=> 1,2-Diacyl-sn-glycerol + Acyl-CoA (R02251, EC 2.3.1.20). Catalysed by diacylglycerol O-acyltransferase 1: Dgat1 (101976287); diacylglycerol O-acyltransferase 2: Dgat2 (101959140); 2-acylglycerol O-acyltransferase 3: Mogat3 (101958961).

Acylglycerol degradation (module M00098, complete in this genome):
1. Triacylglycerol => 1,2-Diacyl-sn-glycerol. Triacylglycerol + H2O <=> 1,2-Diacyl-sn-glycerol + Fatty acid (R02250, EC 3.1.1.3). Catalysed by bile salt-stimulated lipase: Cel (101966871); patatin-like phospholipase domain-containing protein 3: Pnpla3 (101965094); pancreatic triacylglycerol lipase: 101954791, 101971467; pancreatic lipase-related protein 1: Pnliprp1 (101971183); pancreatic lipase-related protein 2: 101971765; gastric triacylglycerol lipase: Lipf (101956326); patatin-like phospholipase domain-containing protein 2: Pnpla2 (101963589); hepatic triacylglycerol lipase: Lipc (101970404); endothelial lipase: Lipg (101965427).
2. 1,2-Diacyl-sn-glycerol => 1-Acylglycerol. 1,2-Diacyl-sn-glycerol + H2O <=> 1-Acylglycerol + Fatty acid (R02687, EC 3.1.1.3). Catalysed by bile salt-stimulated lipase: Cel; patatin-like phospholipase domain-containing protein 3: Pnpla3; pancreatic triacylglycerol lipase: 101954791, 101971467; pancreatic lipase-related protein 1: Pnliprp1; pancreatic lipase-related protein 2: 101971765; gastric triacylglycerol lipase: Lipf; patatin-like phospholipase domain-containing protein 2: Pnpla2; hepatic triacylglycerol lipase: Lipc; endothelial lipase: Lipg.
3. 1-Acylglycerol => Glycerol. 1-Acylglycerol + H2O <=> Glycerol + Fatty acid (R01351, EC 3.1.1.23). Catalysed by acylglycerol lipase: Mgll (101965013); abhydrolase domain-containing protein 16A: Abhd16a (101960821).

Further reactions:
* Glycerol => sn-Glycerol 3-phosphate. ATP + Glycerol <=> ADP + sn-Glycerol 3-phosphate (R00847, EC 2.7.1.30). Catalysed by glycerol kinase: Gk (101957916), Gk2 (101968378).
* 1-Acylglycerol => 1-Acyl-sn-glycerol 3-phosphate. ATP + 1-Acylglycerol <=> ADP + 1-Acyl-sn-glycerol 3-phosphate (R02757, EC 2.7.1.94). Catalysed by acylglycerol kinase: Agk (101972126).
* 1-Acylglycerol => 1,2-Diacyl-sn-glycerol. Acyl-CoA + 1-Acylglycerol <=> CoA + 1,2-Diacyl-sn-glycerol (R03755, EC 2.3.1.22). Catalysed by 2-acylglycerol O-acyltransferase 3: Mogat3; 2-acylglycerol O-acyltransferase 2: Mogat2 (101958854), 101959249; 2-acylglycerol O-acyltransferase 1: Mogat1 (101978404).
* 1,2-Diacyl-sn-glycerol => Phosphatidate. ATP + 1,2-Diacyl-sn-glycerol <=> ADP + Phosphatidate (R02240, EC 2.7.1.107). Catalysed by diacylglycerol kinase (ATP): Dgkk (101956902), Dgkz (101958207), Dgkh (101965304), Dgkq (101968490), Dgkb (101973066), Dgkg (101974679), Dgki (101975242), Dgkd (101975316), Dgka (101976937).
* Digalactosyl-diacylglycerol => 1,2-Diacyl-3-beta-D-galactosyl-sn-glycerol. Digalactosyl-diacylglycerol + H2O <=> 1,2-Diacyl-3-beta-D-galactosyl-sn-glycerol + D-Galactose (R04470, EC 3.2.1.22). Catalysed by alpha-galactosidase: Gla (101967068).
* Triacylglycerol => Fatty acid + 1,2-Diacyl-sn-glycerol. Glycerol + Fatty acid <=> Triacylglycerol (R01350, EC 3.1.1.34). Catalysed by lipoprotein lipase: Lpl (101969304).
* 1-Acylglycerol => 1,2-Diacyl-sn-glycerol. 2,3-Dehydroacyl-CoA + 1-Acylglycerol <=> CoA + 1,2-Diacyl-sn-glycerol (R03756, EC 2.3.1.22). Catalysed by 2-acylglycerol O-acyltransferase 3: Mogat3; 2-acylglycerol O-acyltransferase 2: Mogat2, 101959249; 2-acylglycerol O-acyltransferase 1: Mogat1.
* Glycerone => Glycerone phosphate. ATP + Glycerone <=> ADP + Glycerone phosphate (R01011, EC 2.7.1.29). Catalysed by triose/dihydroxyacetone kinase / FAD-AMP lyase (cyclizing): Tkfc (101974856).
* Glycerol <=> D-Glyceraldehyde. Glycerol + NAD+ <=> D-Glyceraldehyde + NADH + H+ (R01036, EC 1.1.1.21). Catalysed by aldehyde reductase: Akr1b10 (101962968), 101973436, Akr1b1 (101973741).
* D-Glyceraldehyde <=> D-Glycerate. D-Glyceraldehyde + NAD+ + H2O <=> D-Glycerate + NADH + H+ (R01752, EC 1.2.1.3). Catalysed by aldehyde dehydrogenase (NAD+): Aldh16a1 (101958611), Aldh1b1 (101967100), Aldh3a2 (101967645), Aldh2 (101968053); aldehyde dehydrogenase family 9 member A1: Aldh9a1 (101956916); aldehyde dehydrogenase family 7 member A1: Aldh7a1 (101965063).
* D-Glycerate => 2-Phospho-D-glycerate. D-Glycerate + ATP <=> 2-Phospho-D-glycerate + ADP (R08572, EC 2.7.1.165). Catalysed by glycerate 2-kinase: Glyctk (101962482).
* Glycerol <=> D-Glyceraldehyde. Glycerol + NADP+ <=> D-Glyceraldehyde + NADPH + H+ (R01041, EC 1.1.1.2, 1.1.1.21). Catalysed by alcohol dehydrogenase (NADP+): Akr1a1 (101970592); aldehyde reductase: Akr1b10, 101973436, Akr1b1.

Compounds on the reference map, across all species:
UDP-glucose; Acyl-CoA; sn-Glycerol 3-phosphate; D-Glucose 1-phosphate; Glycerone phosphate; Glycerol; Fatty acid; Acyl-[acyl-carrier protein]; Glycerone; 3-Phospho-D-glycerate; D-Glycerate; Phosphatidate; Triacylglycerol; D-Glyceraldehyde; 2-Phospho-D-glycerate; 1,2-Diacyl-sn-glycerol; 1-Acyl-sn-glycerol 3-phosphate; 3-Hydroxypropanal; 1-Acylglycerol; Acyl phosphate; Propane-1,3-diol; 1,2-Diacyl-3-beta-D-galactosyl-sn-glycerol; 3-D-Glucosyl-1,2-diacylglycerol; 2-Acyl-3-O-(beta-D-galactosyl)-sn-glycerol; 1,2-Diacyl-3-[3-(alpha-D-N-acetylneuraminyl)-beta-D-galactosyl]-sn-glycerol; 3-beta-D-Galactosyl-sn-glycerol; Digalactosyl-diacylglycerol; Acyl1-monogalactosyl-diacylglycerol; Diglucosyldiacylglycerol; Glycerophosphoglycoglycerolipid; Lipoteichoic acid; 1,2-Diacyl-3-alpha-D-glucosyl-sn-glycerol; alpha-Kojibiosyldiacylglycerol; UDP-6-sulfoquinovose; Sulfoquinovosyldiacylglycerol; Glycerophosphoglycoglycerolipid; Lipoteichoic acid; 1,2-Diacyl-3-O-[beta-D-galactosyl-(1->6)-beta-D-galactosyl]-sn-glycerol

Modules complete in this genome:
* Acylglycerol degradation (M00098)
* Triacylglycerol biosynthesis (M00089)

Related pathways:
* Glycolysis / Gluconeogenesis; Fatty acid degradation; Glycerophospholipid metabolism
